Organism: Bergeyella zoohelcum ATCC 43767. Proteins placed by automatic annotation (unreviewed entries).

Member: apolipoprotein N-acyltransferase (EC 2.3.1.269). Genes: lnt (HMPREF9699_00643, K1M721)
  N-terminal S-1,2-diacyl-sn-glyceryl-L-cysteinyl-[lipoprotein] + a glycerophospholipid = N-acyl-S-1,2-diacyl-sn-glyceryl-L-cysteinyl-[lipoprotein] + a 2-acyl-sn-glycero-3-phospholipid + H(+) [RHEA:48228]

Pathway: lipoprotein biosynthesis (N-acyl transfer) (protein modification) in Bergeyella zoohelcum ATCC 43767.
